A KEGG organism pathway
Organism: Novosphingobium pentaromativorans (Prokaryotes > Bacteria > Alphaproteobacteria > Novosphingobium)
The steps and any description are KEGG's general ones. This genome's genes are matched to them by orthology.

[Reactions]
Dolichyl phosphate D-mannose + [Protein]-L-serine => (Man)1 (Ser/Thr)1. Dolichyl phosphate D-mannose + [Protein]-L-serine <=> Dolichyl phosphate + G13027 (R07620, EC 2.4.1.109). Catalysed by dolichyl-phosphate-mannose-protein mannosyltransferase: JI59_17965.

Name of this pathway: Mannose type O-glycan biosynthesis - Novosphingobium pentaromativorans
KEGG pathway npn00515
Class: Metabolism > Glycan biosynthesis and metabolism
